Organism: Canis lupus familiaris

Receptors in cell-cell communication lists:
1. ITGAM: listed by ConnectomeDB2025; inferred from the human pair; PMID 12036876, 12736251
2. ITGAV: listed by ConnectomeDB2025; inferred from the human pair; PMID 11287419, 9446626
3. ITGB2: listed by ConnectomeDB2025; inferred from the human pair; PMID 12036876, 12736251
4. ITGB3: listed by ConnectomeDB2025; inferred from the human pair; PMID 11287419, 9446626
5. ITGB5: listed by ConnectomeDB2025; inferred from the human pair; PMID 11287419
6. LRP1: listed by ConnectomeDB2025; inferred from the human pair; PMID 22363611
7. SDC4: listed by ConnectomeDB2025; inferred from the human pair; PMID 16275757
8. TLR2 (Toll-like receptor 2): listed by ConnectomeDB2025; inferred from the human pair; PMID 32144270
9. TLR4: listed by ConnectomeDB2025; inferred from the human pair; PMID 32144270

Ligand: CCN1